A KEGG organism pathway
Organism: Serratia rubidaea (Prokaryotes > Bacteria > Enterobacteria > Serratia)
Projected from a reference pathway through KEGG orthologs, so not all of it need apply to this organism.

[Genes]
  AXX16_2342: Flagellar biosynthesis protein FliC [K02406]
  AXX16_3651: putative fimbrial-like protein [K07345]
  AXX16_3652: putative fimbrial-like protein [K07345]
  AXX16_3655: putative fimbrial-like protein [K07345]
  AXX16_3667: Fimbrial protein precursor [K07345]

Name of this pathway: Shigellosis - Serratia rubidaea
KEGG pathway srz05131
Class: Human Diseases > Infectious disease: bacterial
